EMBL GEMs Carboxydothermus hydrogenoformans Z 2901: genome-scale metabolic model of Carboxydothermus hydrogenoformans Z 2901
Built automatically with CarveMe from the RefSeq genome (Machado et al. 2018, PMID 30192979).

The model has 1271 reactions, 949 metabolites and 586 genes. Metabolites by compartment: cytosol 689, extracellular space 139, periplasm 121.
The model file names no subsystems; reactions are grouped by the subsystem or pathway that their identifiers have in BiGG, VMH, KEGG or MetaCyc, so a group may be only a fragment of its pathway.

Subsystems (reactions, genes):
- Exchange and demand reactions: 141, 0
- Cofactor and Prosthetic Group Biosynthesis: 109, 91
- Cell Envelope Biosynthesis: 102, 36
- Nucleotide Salvage Pathway: 92, 41
- Glycerophospholipid metabolism: 71, 12
- Transport, Outer Membrane Porin: 65, 1
- Transport, Inner Membrane: 54, 25
- Transport: 47, 48
- Membrane Lipid Metabolism: 47, 22
- Alternate Carbon Metabolism: 45, 42
- Inorganic Ion Transport and Metabolism: 32, 12
- Arginine and proline metabolism: 26, 20
- Transport, extracellular: 26, 12
- Reactions with no subsystem: 25, 20
- Purine and Pyrimidine Biosynthesis: 23, 24
- Tyrosine, Tryptophan, and Phenylalanine Metabolism: 22, 32
- Valine, leucine, and isoleucine metabolism: 19, 15
- Glycolysis / Gluconeogenesis: 15, 18
- Threonine and Lysine Metabolism: 14, 15
- Methionine Metabolism: 13, 7
- Transport, Outer Membrane: 12, 1
- Murein Recycling: 11, 10
- Amino acids and related molecules: 11, 9
- Cysteine Metabolism: 11, 12
- Oxidative Phosphorylation: 11, 11
- Murein Biosynthesis: 11, 4
- Pyruvate metabolism: 9, 8
- Glycine and Serine Metabolism: 9, 9
- Histidine metabolism: 9, 10
- Vitamins and Cofactor Biosynthesis: 9, 7
- Pentose phosphate pathway: 8, 8
- Folate Metabolism: 8, 11
- Lipids: 7, 7
- Nitrogen metabolism: 7, 6
- Nucleotides and nucleic acids: 6, 5
- Alanine and Aspartate Metabolism: 6, 8
- Central Metabolism: 6, 8
- Aromatic Compounds Degradation, B Ketoadipate pathway: 5, 1
- Aromatic Compound degradation: 5, 3
- Amino Acid Metabolism: 5, 6
- NAD Metabolism: 5, 2
- 4 hydroxyphenylacetate catabolism: 4, 1
- Nucleotide Metabolism: 4, 4
- Purine metabolism: 4, 1
- Wood Ljungadhl Pathway: 4, 13
- Valine, leucine and isoleucine degradation: 4, 5
- Energy Metabolism: 4, 4
- Glutamate metabolism: 4, 9
- Anaplerotic Reactions: 4, 4
- Tyrosine metabolism: 3, 1
- Fatty Acid Degradation: 3, 6
- Citric Acid Cycle: 3, 6
- Riboflavin metabolism: 3, 3
- Lysine biosynthesis: 3, 2
- Folate biosynthesis: 3, 3
- Fatty acid activation: 3, 3
- Fatty Acid Metabolism: 3, 0
- Glycine, serine, alanine, and threonine metabolism: 3, 2
- Fatty acid synthesis: 3, 2
- Sulfur metabolism: 3, 2
- Butanoate metabolism: 2, 2
- Propanoate metabolism: 2, 3
- Nucleotides: 2, 2
- Tryptophan metabolism: 2, 1
- Pyrimidine metabolism: 2, 2
- Secondary transporters: 2, 1
- Fructose and mannose metabolism: 2, 2
- Putative Transporters: 2, 0
- Glyoxylate and dicarboxylate metabolism: 2, 5
- Methylglyoxal Metabolism: 2, 2
- Biomass and maintenance functions: 2, 3
- Benzoate degradation: 1, 2
- Carbohydrate Metabolism: 1, 0
- Alternate Carbon, Butanediol Metabolism: 1, 3
- Thiamine metabolism: 1, 1
- Glycerolipid metabolism: 1, 1
- Alternate Carbon and Nitrogen source, Amines and Polyamines Metabolism: 1, 0
- Other Amino Acid Metabolism: 1, 1
- Methane metabolism: 1, 2
- Iron uptake and metabolism: 1, 0
- Glycine, serine and threonine metabolism: 1, 4
- One carbon pool by folate: 1, 1
- Glyoxylate Metabolism: 1, 1
- Calvin cycle/Pentose phosphate pathway: 1, 0
- Nitrite metabolism: 1, 1
- Terpenoid backbone biosynthesis: 1, 0
- Citrate cycle (TCA cycle): 1, 1
- Fatty acid elongation: 1, 2
- Photosynthesis: 1, 1
- Nitrate Reduction Pathway: 1, 0
- TCA cycle: 1, 2
- Vitamin B6 metabolism: 1, 1
- Alanine, aspartate and glutamate metabolism: 1, 1
- Oxidoreduction of electron transfer metabolites: 1, 0
- SUCC transport: 1, 1
- ATP-driven transport: 1, 5

Biomass reaction Biomass reaction: 0.000215957 10-Formyltetrahydrofolate + 0.497466 L-Alanine + 0.000215957 S-Adenosyl-L-methionine + 0.286451 L-Arginine + 0.233442 L-Asparagine + 0.233442 L-Aspartate + 52.4155 ATP + 0.00504062 Calcium + 0.00504062 Chloride + 0.000557809 Coenzyme A + 9.68419e-05 Co2+ + 0.129292 CTP + 0.000686609 Cu2+ + 0.0886878 L-Cysteine + 0.0253397 DATP + 0.0261638 DCTP + 0.0261638 DGTP + 0.0253397 DTTP + 0.000215957 Flavin adenine dinucleotide oxidized + 0.00650293 Fe2+ + 0.00756142 Fe3+ + 0.254849 L-Glutamine + 0.254849 L-Glutamate + 0.59329 Glycine + 0.208303 GTP + 47.0666 H2O + 0.0917461 L-Histidine + 0.281354 L-Isoleucine + 0.189029 Potassium + 0.436303 L-Leucine + 0.332324 L-Lysine + 0.148832 L-Methionine + 0.00840103 Magnesium + 0.000215957 5,10-Methylenetetrahydrofolate + 0.000669178 Mn2+ + 9.68419e-05 Menaquinol 8 + 0.00177318 Nicotinamide adenine dinucleotide + 0.000432883 Nicotinamide adenine dinucleotide phosphate + 0.179414 L-Phenylalanine + 0.214074 L-Proline + 0.000215957 Pyridoxal 5'-phosphate + 0.000215957 Riboflavin + 0.208977 L-Serine + 0.004201 Sulfate + 0.000215957 5,6,7,8-Tetrahydrofolate + 0.000215957 Thiamine diphosphate + 0.245675 L-Threonine + 0.0550478 L-Tryptophan + 0.133541 L-Tyrosine + 0.0968419 Undecaprenyl-diphospho-N-acetylmuramoyl-(N-acetylglucosamine)-L-ala-D-glu-meso-2,6-diaminopimeloyl-D-ala-D-ala + 0.139553 UTP + 0.409798 L-Valine + 0.000330231 Zinc => 52.2462 ADP + 52.2462 H+ + 52.242 Phosphate + 0.749462 Diphosphate